# Cadherin signaling - Salmo salar (Atlantic salmon) (part 2 of 2)
KEGG pathway sasa04519
Organism: Salmo salar (Atlantic salmon) (Eukaryotes > Animals > Fishes > other Teleostei)
Genes are placed on KEGG's reference pathway by orthology. The organism may not use every step.

Genes:
* celsr1a (106576003): cadherin EGF LAG seven-pass G-type receptor 1-like [K04600]
* celsr1 (106584596): cadherin EGF LAG seven-pass G-type receptor 1 [K04600]
* 106609112: cadherin EGF LAG seven-pass G-type receptor 1-like [K04600]
* celsr2 (106565652): cadherin EGF LAG seven-pass G-type receptor 2-like [K04601]
* 106583093: cadherin EGF LAG seven-pass G-type receptor 2-like [K04601]
* 106566780: cadherin EGF LAG seven-pass G-type receptor 3-like [K04602]
* celsr3 (106572267): cadherin EGF LAG seven-pass G-type receptor 3 [K04602]
* IKBA (106571222): NF-kappa-B inhibitor alpha-like [K04734]
* IKBA (106601178): NF-kappa-B inhibitor alpha-like [K04734]
* IKBA (106607598): NF-kappa-B inhibitor alpha-like [K04734]
* nfkbiab (106611175): NF-kappa-B inhibitor alpha-like [K04734]
* 106577543: transcription factor p65-like [K04735]
* 106608684: putative transcription factor p65 homolog [K04735]
* 106588236: sodium channel subunit beta-1-like [K04845]
* 106588237: sodium channel subunit beta-1-like [K04845]
* scn2b (106612725): voltage-gated sodium channel type II beta [K04846]
* 106612464: voltage-gated sodium channel type III beta [K04847]
* erbb2 (106579080): erb-b2 receptor tyrosine kinase 2 [K05083; EC 2.7.10.1]
* igf1ra (100194499): insulin like growth factor 1 receptor [K05087; EC 2.7.10.1]
* 106573762: insulin-like growth factor 1 receptor [K05087; EC 2.7.10.1]
* 106588078: insulin-like growth factor 1 receptor [K05087; EC 2.7.10.1]
* pgfrb (100380851): platelet-derived growth factor receptor beta [K05089; EC 2.7.10.1]
* 106604848: platelet-derived growth factor receptor beta-like [K05089; EC 2.7.10.1]
* 106611876: platelet-derived growth factor receptor beta-like [K05089; EC 2.7.10.1]
* flt4 (106612321): vascular endothelial growth factor receptor 3-like [K05097; EC 2.7.10.1]
* kdr (106584120): kinase insert domain receptor [K05098; EC 2.7.10.1]
* met (106561553): hepatocyte growth factor receptor-like [K05099; EC 2.7.10.1]
* 106573120: hepatocyte growth factor receptor-like [K05099; EC 2.7.10.1]
* 106560633: tyrosine-protein kinase RYK-like [K05128; EC 2.7.10.1]
* 106574121: tyrosine-protein kinase RYK-like [K05128; EC 2.7.10.1]
* gbra1 (100380670): gamma-aminobutyric acid receptor subunit alpha-1 [K05175]
* gabra3 (106563399): gamma-aminobutyric acid receptor subunit alpha [K05175]
* 106567505: gamma-aminobutyric acid receptor subunit alpha [K05175]
* 106567506: gamma-aminobutyric acid receptor subunit alpha [K05175]
* 106574423: gamma-aminobutyric acid receptor subunit alpha [K05175]
* 106575273: gamma-aminobutyric acid receptor subunit alpha [K05175]
* gabra2a (106600528): gamma-aminobutyric acid receptor subunit alpha [K05175]
* 106603171: gamma-aminobutyric acid receptor subunit alpha [K05175]
* 106603847: gamma-aminobutyric acid receptor subunit alpha [K05175]
* 106604576: gamma-aminobutyric acid receptor subunit alpha [K05175]
* gabra4 (106604577): gamma-aminobutyric acid receptor subunit alpha [K05175]
* 106610930: gamma-aminobutyric acid receptor subunit alpha [K05175]
* 106611612: gamma-aminobutyric acid receptor subunit alpha [K05175]
* 106611614: gamma-aminobutyric acid receptor subunit alpha [K05175]
* gabra6a (106612228): gamma-aminobutyric acid type A receptor alpha6 subunit [K05175]
* 106567507: gamma-aminobutyric acid receptor subunit beta [K05181]
* 106574421: gamma-aminobutyric acid receptor subunit beta [K05181]
* 106575272: gamma-aminobutyric acid receptor subunit beta [K05181]
* 106600539: gamma-aminobutyric acid receptor subunit beta [K05181]
* 106603846: gamma-aminobutyric acid receptor subunit beta [K05181]
* gabrb1 (106610929): gamma-aminobutyric acid receptor subunit beta [K05181]
* gbrd (100194860): Gamma-aminobutyric acid receptor subunit delta [K05184]
* gabrd (106566882): gamma-aminobutyric acid receptor subunit delta [K05184]
* gabrg2 (106567504): gamma-aminobutyric acid receptor subunit gamma [K05186]
* 106574424: gamma-aminobutyric acid receptor subunit gamma [K05186]
* 106575271: gamma-aminobutyric acid receptor subunit gamma [K05186]
* gabrg1 (106600519): gamma-aminobutyric acid receptor subunit gamma [K05186]
* 106603848: gamma-aminobutyric acid receptor subunit gamma [K05186]
* 106610931: gamma-aminobutyric acid receptor subunit gamma [K05186]
* 106576778: gamma-aminobutyric acid receptor subunit pi [K05189]
* 106604947: gamma-aminobutyric acid receptor subunit pi [K05189]
* gabrp (106612140): gamma-aminobutyric acid receptor subunit pi [K05189]
* 106563567: gamma-aminobutyric acid receptor subunit rho [K05190]
* 106564610: gamma-aminobutyric acid receptor subunit rho [K05190]
* 106571289: gamma-aminobutyric acid receptor subunit rho [K05190]
* 106571292: gamma-aminobutyric acid receptor subunit rho [K05190]
* 106579479: gamma-aminobutyric acid receptor subunit rho [K05190]
* 106602450: gamma-aminobutyric acid receptor subunit rho [K05190]
* 106603079: gamma-aminobutyric acid receptor subunit rho [K05190]
* 106607712: gamma-aminobutyric acid receptor subunit rho [K05190]
* gabrr2 (106607717): gamma-aminobutyric acid type A receptor rho2 subunit [K05190]
* 106610684: gamma-aminobutyric acid receptor subunit rho [K05190]
* 106611267: gamma-aminobutyric acid receptor subunit rho [K05190]
* 106563397: gamma-aminobutyric acid receptor subunit theta [K05192]
* 106603192: gamma-aminobutyric acid receptor subunit theta [K05192]
* rereb (106565360): arginine-glutamic acid dipeptide repeats protein-like [K05628]
* 106566301: arginine-glutamic acid dipeptide repeats protein-like [K05628]
* rerea (106572904): arginine-glutamic acid dipeptide repeats protein-like [K05628]
* 106583561: arginine-glutamic acid dipeptide repeats protein-like [K05628]
* 106562057: B-cadherin-like [K05689]
* 106573965: cadherin-4-like [K05689]
* 106573979: B-cadherin-like [K05689]
* CADH1 (106587268): B-cadherin-like [K05689]
* ctnna2 (106602757): catenin alpha [K05691]
* ctnna1 (106604127): catenin alpha [K05691]
* 106609934: catenin alpha [K05691]
* actb (100136352): beta actin [K05692]
* act (100196490): Actin, adductor muscle [K05692]
* 106564005: actin, cytoplasmic 1-like [K05692]
* 106593706: actin, non-muscle 6.2 [K05692]
* 106595815: actin, cytoplasmic 1-like [K05692]
* 106597006: actin, non-muscle 6.2 [K05692]
* 106601958: actin, non-muscle 6.2 [K05692]
* 106606192: actin, non-muscle 6.2 [K05692]
* 106606252: actin, non-muscle 6.2 [K05692]
* 106606386: actin, non-muscle 6.2 [K05692]
* actn1 (100380299): actinin alpha 1 [K05699]
* actn4 (106580854): actinin alpha 4 [K05699]
* actn1 (106600942): alpha-actinin-1-like [K05699]
* 106612603: alpha-actinin-4 [K05699]
* 106589883: vinculin-like [K05700]
* 106604178: vinculin-like [K05700]
* 106611807: vinculin [K05700]
* tjp1b (106561768): tight junction protein ZO-1-like [K05701]
* 106562151: tight junction protein ZO-1-like [K05701]
* tjp1 (106584727): tight junction protein 1 [K05701]
* tjp1a (106587244): tight junction protein ZO-1-like [K05701]
* 106603236: afadin-like [K05702]
* 106570401: focal adhesion kinase 1-like [K05725; EC 2.7.10.2]
* 106588992: focal adhesion kinase 1-like [K05725; EC 2.7.10.2]
* arhgap35a (106612372): rho GTPase-activating protein 35-like [K05732]
* enah (106571529): enabled [K05746]
* enah (106607863): enabled [K05746]
* cyfp2 (100196502): cytoplasmic FMR1-interacting protein 2 [K05749]
* 106590724: cytoplasmic FMR1-interacting protein 1 homolog [K05749]
* 106592010: cytoplasmic FMR1-interacting protein 2-like [K05749]
* 106613418: cytoplasmic FMR1-interacting protein 2-like [K05749]
* nckap1l (106566166): nck-associated protein 1-like [K05750]
* 106582262: nck-associated protein 1-like [K05750]
* 106586470: nck-associated protein 1 [K05750]
* 106574254: abl interactor 2-like [K05751]
* BRK1 (106565571): probable protein BRICK1 [K05752]
* BRK1 (106566060): probable protein BRICK1 [K05752]
* BRK1 (106583191): probable protein BRICK1 [K05752]
* 106571806: WAS protein family, member 1 [K05753]
* wasf1 (106607959): WAS protein family, member 1 [K05753]
* arpc5 (100196251): Actin-related protein 2/3 complex subunit 5 [K05754]
* arpc5l (100196346): actin related protein 2/3 complex subunit 5 like [K05754]
* arpc5b (106560562): actin-related protein 2/3 complex subunit 5-like [K05754]
* ARP5L (106562824): actin-related protein 2/3 complex subunit 5-like protein [K05754]
* ARPC5 (106599093): actin-related protein 2/3 complex subunit 5-like [K05754]
* ARPC4 (106565555): actin-related protein 2/3 complex subunit 4 [K05755]
* ARPC4 (106565815): actin-related protein 2/3 complex subunit 4-like [K05755]
* arpc4 (106583204): actin-related protein 2/3 complex subunit 4 [K05755]
* arpc3 (100217351): actin related protein 2/3 complex, subunit 3 [K05756]
* ARPC3 (106563156): actin-related protein 2/3 complex subunit 3-like [K05756]
* arc1b (100380611): Actin-related protein 2/3 complex subunit 1B [K05757]
* 106563983: actin-related protein 2/3 complex subunit 1A-like [K05757]
* 106563991: actin-related protein 2/3 complex subunit 1B-like [K05757]
* arpc1a (106595404): actin related protein 2/3 complex subunit 1A [K05757]
* zgc:86896 (106606197): actin-related protein 2/3 complex subunit 1A-like [K05757]
* 106606227: actin-related protein 2/3 complex subunit 1B-like [K05757]
* arpc2 (106574678): actin-related protein 2/3 complex subunit 2-like [K05758]
* ARPC2 (106575630): actin-related protein 2/3 complex subunit 2 [K05758]
* ptk2b (106571025): protein tyrosine kinase 2 beta [K05871; EC 2.7.10.2]
* 106603693: protein-tyrosine kinase 2-beta-like [K05871; EC 2.7.10.2]
* 106608317: protein-tyrosine kinase 2-beta-like [K05871; EC 2.7.10.2]
* 106571669: MAGUK p55 subfamily member 5-A-like [K06091]
* 106602535: MAGUK p55 subfamily member 5-A-like [K06091]
* 106608214: MAGUK p55 subfamily member 5-A-like [K06091]
* pals1a (106611266): MAGUK p55 subfamily member 5-A-like [K06091]
* 106595071: multiple PDZ domain protein-like [K06095]
* 106608788: multiple PDZ domain protein-like [K06095]
* 106560623: angiomotin-like 2a [K06104]
* PEN2 (106577931): presenilin enhancer 2 [K06170]
* PEN2 (106605614): presenilin enhancer 2 [K06170]
* 106569378: nicastrin [K06171]
* ncstn (106600387): nicastrin [K06171]
* zgc:114200 (106571615): gamma-secretase subunit Aph-1b-like [K06172]
* ppp1cc (100194534): protein phosphatase 1, catalytic subunit, gamma isoform [K06269; EC 3.1.3.16]
* ppp1cb (100196659): protein phosphatase 1, catalytic subunit, beta isoform [K06269; EC 3.1.3.16]
* ppp1cab (100196690): Serine/threonine-protein phosphatase PP1-gamma catalytic subunit [K06269; EC 3.1.3.16]
* pp1b (100380634): serine/threonine-protein phosphatase PP1-beta catalytic subunit [K06269; EC 3.1.3.16]
* 106571634: serine/threonine-protein phosphatase PP1-beta catalytic subunit-like [K06269; EC 3.1.3.16]
* 106577544: serine/threonine-protein phosphatase PP1-beta catalytic subunit [K06269; EC 3.1.3.16]
* ppp1cc (106579953): protein phosphatase 1 catalytic subunit gamma [K06269; EC 3.1.3.16]
* 106601579: serine/threonine-protein phosphatase alpha-2 isoform-like [K06269; EC 3.1.3.16]
* ppp1caa (106606888): serine/threonine-protein phosphatase alpha-2 isoform-like [K06269; EC 3.1.3.16]
* 106567542: vasodilator-stimulated phosphoprotein-like [K06274]
* vaspb (106581110): vasodilator-stimulated phosphoprotein-like [K06274]
* 106603798: vasodilator-stimulated phosphoprotein-like [K06274]
* 106561987: cadherin-5-like [K06533]
* cdh5 (106587287): cadherin-5-like [K06533]
* 106567579: 14-3-3 protein epsilon-like [K06630]
* 1433E (106580784): 14-3-3 protein epsilon-like [K06630]
* 1433E (106603720): 14-3-3 protein epsilon [K06630]
* 106612660: 14-3-3 protein epsilon-like [K06630]
* mol1a (100195241): Mps one binder kinase activator-like 1A [K06685]
* 106562938: MOB kinase activator 1B [K06685]
* 106561772: disintegrin and metalloproteinase domain-containing protein 10-like [K06704; EC 3.4.24.81]
* 106561774: disintegrin and metalloproteinase domain-containing protein 10-like [K06704; EC 3.4.24.81]
* adam10a (106562201): ADAM metallopeptidase domain 10 [K06704; EC 3.4.24.81]
* si:ch1073-396h14.1 (106573543): disintegrin and metalloproteinase domain-containing protein 10-like [K06704; EC 3.4.24.81]
* 106584732: disintegrin and metalloproteinase domain-containing protein 10-like [K06704; EC 3.4.24.81]
* 106587342: disintegrin and metalloproteinase domain-containing protein 10-like [K06704; EC 3.4.24.81]
* cdh2 (106560349): cadherin-2-like [K06736]
* 106569171: cadherin-2-like [K06736]
* 106584192: cadherin-2-like [K06736]
* 106599706: cadherin-2-like [K06736]
* 106571924: cadherin-4-like [K06797]
* 106597376: cadherin-7-like [K06799]
* 106590053: cadherin-12-like [K06804]
* 106578564: cadherin 18, type 2 [K06805]
* 106578590: cadherin-20-like [K06807]
* cdh16 (106587276): cadherin 16, KSP-cadherin [K06810]
* cdh17 (100195084): cadherin 17, LI cadherin [K06811]
* 106605873: cadherin 17, LI cadherin [K06811]
* 106565306: cadherin 22 [K06812]
* cdh22 (106583668): cadherin 22 [K06812]
* cdh23 (106576894): cadherin related 23 [K06813]
* 106579432: cadherin-23-like [K06813]
* ikbkb (106580426): inhibitor of nuclear factor kappa B kinase subunit beta [K07209; EC 2.7.11.10]
* 106572992: NF-kappa-B essential modulator-like [K07210]
* ikbkg (106590733): inhibitor of nuclear factor kappa B kinase subunit gamma [K07210]
* 106592447: NF-kappa-B essential modulator-like [K07210]
* CXA1 (106571373): gap junction alpha-1 protein [K07372]
* CXA1 (106607775): gap junction alpha-1 protein-like [K07372]
* 106560389: desmocollin-2-like [K07601]
* 106569170: desmocollin-2-like [K07601]
* 106599708: desmocollin-2-like [K07601]
* si:ch211-243g18.2 (100195474): Keratin, type I cytoskeletal 18 [K07604]
* k1c20 (100195545): Keratin, type I cytoskeletal 20 [K07604]
* 106564757: keratin, type I cytoskeletal 19-like [K07604]
* 106564957: keratin, type I cytoskeletal 13-like [K07604]
* 106564958: keratin, type I cytoskeletal 13-like [K07604]
* 106564959: keratin, type I cytoskeletal 13-like [K07604]
* 106564960: keratin, type I cytoskeletal 13-like [K07604]
* 106564961: keratin, type I cytoskeletal 13 [K07604]
* 106564962: keratin, type I cytoskeletal 13-like [K07604]
* 106564963: keratin, type I cytoskeletal 42-like [K07604]
* krt18b (106565229): keratin, type I cytoskeletal 18-like [K07604]
* 106566972: keratin, type I cytoskeletal 18-like [K07604]
* 106568382: keratin, type I cytoskeletal 18-like [K07604]
* 106572756: keratin, type I cytoskeletal 18 [K07604]
* 106572760: keratin, type I cytoskeletal 18-like [K07604]
* 106575639: keratin, type I cytoskeletal 18-like [K07604]
* 106580223: keratin, type I cytoskeletal 18-like [K07604]
* 106583606: keratin, type I cytoskeletal 18-like [K07604]
* krt1-c5 (106585415): keratin, type I cytoskeletal 18-like [K07604]
* 106586538: keratin, type I cytoskeletal 17-like [K07604]
* 106587764: keratin, type I cytoskeletal 13-like [K07604]
* 106587783: keratin, type I cytoskeletal 13-like [K07604]
* 106587793: keratin, type I cytoskeletal 13-like [K07604]
* krt98 (106587804): keratin, type I cytoskeletal 13-like [K07604]
* 106587813: keratin, type I cytoskeletal 13-like [K07604]
* 106587847: keratin, type I cytoskeletal 13-like [K07604]
* 106597822: keratin, type I cytoskeletal 13-like [K07604]
* 106600814: keratin, type I cytoskeletal 13-like [K07604]
* 106600815: keratin, type I cytoskeletal 50 kDa-like [K07604]
* 106600816: keratin, type I cytoskeletal 13-like [K07604]
* k2c8 (100195186): Keratin, type II cytoskeletal 8 [K07605]
* 106565226: keratin, type II cytoskeletal 8-like [K07605]
* 106565228: intermediate filament protein ON3-like [K07605]
* 106566189: keratin, type II cytoskeletal 8-like [K07605]
* 106566665: intermediate filament protein ON3-like [K07605]
* 106566973: keratin, type II cytoskeletal 8-like [K07605]
* 106566974: keratin, type II cytoskeletal cochleal-like [K07605]
* 106572750: keratin, type II cytoskeletal cochleal-like [K07605]
* 106575629: intermediate filament protein ON3-like [K07605]
* 106575637: intermediate filament protein ON3-like [K07605]
* 106583604: keratin, type II cytoskeletal 8-like [K07605]
* 106583605: keratin, type II cytoskeletal 8-like [K07605]
* 106583716: keratin, type II cytoskeletal 8-like [K07605]
* zgc:136930 (106597301): thread biopolymer filament subunit gamma-like [K07605]
* vim (100195446): vimentin [K07606]
* 106561351: vimentin-like [K07606]
* 106568456: desmin-like [K07606]
* 106594165: vimentin A1-like [K07606]
* 106596074: vimentin-like [K07606]
* vimr2 (106611527): plasticin-like [K07606]
* rask (100380437): GTPase KRas [K07827]
* kras (106561428): GTPase KRas [K07827]
* 106601908: GTPase KRas [K07827]
* 106606379: GTPase KRas [K07827]
* 106562341: ras-related protein R-Ras2-like [K07830]
* 106583918: ras-related protein R-Ras-like [K07830]
* rras2 (106587534): ras-related protein R-Ras2 [K07830]
* rras (106600695): related RAS viral (r-ras) oncogene homolog [K07830]
* 106574266: ras-related protein M-Ras [K07831]
* 106575193: ras-related protein M-Ras-like [K07831]
* mrasa (106582394): ras-related protein M-Ras-like [K07831]
* 106586304: ras-related protein M-Ras-like [K07831]
* RAC2 (106564435): ras-related C3 botulinum toxin substrate 2-like [K07860]
* RAC2 (106590297): ras-related C3 botulinum toxin substrate 2-like [K07860]
* RAC2 (106601466): ras-related C3 botulinum toxin substrate 2-like [K07860]
* RAC2 (106601467): ras-related C3 botulinum toxin substrate 2 [K07860]
* rac3b (106589606): ras-related C3 botulinum toxin substrate 3 (rho family, small GTP binding protein Rac3) [K07861]
* 106595201: ras-related C3 botulinum toxin substrate 1-like [K07861]
* 106606208: ras-related C3 botulinum toxin substrate 1-like [K07861]
* 106610298: ras-related C3 botulinum toxin substrate 3-like [K07861]
* 106571304: serine/threonine-protein kinase LATS1-like [K08791; EC 2.7.11.1]
* 106582069: serine/threonine-protein kinase LATS2-like [K08791; EC 2.7.11.1]
* lats2 (106586596): serine/threonine-protein kinase LATS2-like [K08791; EC 2.7.11.1]
* 106607747: serine/threonine-protein kinase LATS1-like [K08791; EC 2.7.11.1]
* 106604944: casein kinase I isoform alpha [K08957; EC 2.7.11.1]
* 106611977: casein kinase I isoform alpha-like [K08957; EC 2.7.11.1]
* tead4 (106560986): transcriptional enhancer factor TEF-3-like [K09448]
* 106561460: transcriptional enhancer factor TEF-1-like [K09448]
* tead2 (106562169): TEA domain transcription factor 2 [K09448]
* 106562190: transcriptional enhancer factor TEF-1-like [K09448]
* tead3 (106566028): TEA domain transcription factor 3 [K09448]
* 106573217: transcriptional enhancer factor TEF-1-like [K09448]
* 106582716: transcriptional enhancer factor TEF-5-like [K09448]
* 106584453: transcriptional enhancer factor TEF-3-like [K09448]
* tead1b (106587195): transcriptional enhancer factor TEF-1 [K09448]
* plak (100194931): Junction plakoglobin [K10056]
* PLAK (106564751): junction plakoglobin-like [K10056]
* 106600820: junction plakoglobin-like [K10056]
* 106607413: junction plakoglobin-like [K10056]
* myo1f (100380684): unconventional myosin-If [K10356]
* 106562209: unconventional myosin-Ie-like [K10356]
* myo1hb (106564323): unconventional myosin-Ih-like [K10356]
* 106567840: unconventional myosin-Ic-like [K10356]
* 106570358: unconventional myosin-Id-like [K10356]
* 106579321: unconventional myosin-Id-like [K10356]
* myo1h (106580107): myosin IH [K10356]
* 106580786: unconventional myosin-Ic-like [K10356]
* 106582299: unconventional myosin-Ib-like [K10356]
* 106585663: unconventional myosin-Ih-like [K10356]
* 106586439: unconventional myosin-Ib-like [K10356]
* myo1e (106587337): myosin IE [K10356]
* 106589038: unconventional myosin-Ig-like [K10356]
* 106589294: unconventional myosin-Id-like [K10356]
* 106593286: unconventional myosin-Ie-like [K10356]
* 106603370: unconventional myosin-Ic-like [K10356]
* 106612655: unconventional myosin-Ic-like [K10356]
* 106581013: unconventional myosin-VIIa-like [K10359]
* 106603713: unconventional myosin-VIIa-like [K10359]
* 106612882: unconventional myosin-VIIa-like [K10359]
* 106586878: formin 1 [K10367]
* 106560365: desmoplakin-like [K10381]
* dspa (106569165): desmoplakin-like [K10381]
* 106584072: desmoplakin-like [K10381]
* 106599719: desmoplakin-like [K10381]
* 106566027: plakophilin-1-like [K10387]
* 106576400: plakophilin 2 [K12642]
* pkp2 (106609524): plakophilin 2 [K12642]
* 106563143: protein LAP2-like [K12796]
* erbin (106567581): protein LAP2-like [K12796]
* 143b2 (100195171): 14-3-3 protein beta/alpha-2 [K16197]
* ywhaqa (100196314): 14-3-3 protein zeta [K16197]
* 1433b (100196586): 14-3-3 protein beta/alpha [K16197]
* ywhaba (106565037): tyrosine 3-monooxygenase/tryptophan 5-monooxygenase activation protein zeta [K16197]
* 106566654: 14-3-3 protein beta/alpha-2 [K16197]
* 106571252: 14-3-3 protein zeta [K16197]
* 106582657: 14-3-3 protein beta/alpha-1 [K16197]
* 106591438: 14-3-3 protein beta/alpha-A-like [K16197]
* 143B1 (106610722): 14-3-3 protein beta/alpha-1-like [K16197]
* ywhag2 (100194987): 14-3-3 protein gamma-2 [K16198]
* ywhah (100195192): tyrosine 3-monooxygenase/tryptophan 5-monooxygenase activation protein eta [K16198]
* 143g1 (100380373): 14-3-3 protein gamma-1 [K16198]
* 106563208: 14-3-3 protein eta-like [K16198]
* ywhag1 (106603950): 14-3-3 protein gamma-1-like [K16198]
* 106612802: 14-3-3 protein gamma-2-like [K16198]
* 106604876: protocadherin gamma-C5-like [K16497]
* 106611851: protocadherin gamma-A12-like [K16497]
* 106574995: protocadherin-20-like [K16498]
* 106577482: protocadherin-7-like [K16498]
* 106603262: protocadherin-1-like [K16498]
* 106604166: protocadherin-11 X-linked-like [K16498]
* 106612266: protocadherin-11 X-linked-like [K16498]
* 106602138: protocadherin-18-like [K16499]
* 106611509: protocadherin-19-like [K16499]
* pcdh10 (106611784): protocadherin 10 [K16499]
* 106577001: protocadherin-15-like [K16500]
* 106578947: protocadherin-15-like [K16500]
* 106579389: protocadherin-15-like [K16500]
* pcdh15b (106589399): protocadherin-15-like [K16500]
* 106607182: protocadherin-15-like [K16500]
* fat1a (106602556): protocadherin Fat 1-like [K16506]
* 106604189: protocadherin Fat 2-like [K16506]
* 106609939: protocadherin Fat 1-like [K16506]
* fat1b (106612028): FAT atypical cadherin 1 [K16506]
* fat2 (106612258): FAT atypical cadherin 2 [K16506]
* fat3 (106613153): FAT atypical cadherin 3 [K16506]
* 106562337: Wilms tumor protein 1-interacting protein homolog [K16682]
* 106562378: Wilms tumor protein 1-interacting protein homolog [K16682]
* 106577795: LIM domain-containing protein ajuba-like [K16682]
* 106579350: Wilms tumor protein 1-interacting protein-like [K16682]
* 106587570: Wilms tumor protein 1-interacting protein homolog [K16682]
* 106595917: Wilms tumor protein 1-interacting protein homolog [K16682]
* 106596214: Wilms tumor protein 1-interacting protein homolog [K16682]
* 106605519: LIM domain-containing protein 1-like [K16682]
* 106608849: LIM domain-containing protein ajuba-like [K16682]
* nf2b (106563816): merlin [K16684]
* nf2a (106585231): merlin [K16684]
* wwc1 (106568003): protein KIBRA [K16685]
* sav1 (106601755): scaffold protein salvador [K16686]
* 106611457: scaffold protein salvador [K16686]
* ARP2A (106564849): actin-related protein 2-A [K17260]
* 106577324: actin-related protein 2-A-like [K17260]
* 106577860: actin-related protein 2-like [K17260]
* actr2a (106585927): actin-related protein 2-A [K17260]
* ARP2A (106596773): actin-related protein 2-A-like [K17260]
* 106608890: actin-related protein 2-like [K17260]
* 106613810: actin-related protein 2-A-like [K17260]
* 106571171: rho-associated protein kinase 2-like [K17388; EC 2.7.11.39]
* rock2a (106600638): Rho associated coiled-coil containing protein kinase 2 [K17388; EC 2.7.11.39]
* 106607561: rho-associated protein kinase 2-like [K17388; EC 2.7.11.39]
* 106611132: rho-associated protein kinase 2-like [K17388; EC 2.7.11.39]
* ARP3 (106574434): actin-related protein 3-like [K18584]
* 106575261: actin-related protein 3 [K18584]
* 106581699: actin-related protein 3-like [K18584]
* 106586112: actin-related protein 3-like [K18584]
* actr3b (106590428): actin-related protein 3B-like [K18584]
* 106607715: ankyrin repeat domain-containing protein 6-like [K21435]
* ush1c (106561052): harmonin-like [K21877]
* 106584586: harmonin-like [K21877]
* 106589873: Usher syndrome type-1G protein homolog [K21878]
* 106602068: Usher syndrome type-1G protein homolog [K21878]
* 106606395: Usher syndrome type-1G protein homolog [K21878]
* 106611846: Usher syndrome type-1G protein homolog [K21878]
* tmc8 (100306796): Transmembrane channel-like protein 7 [K21988]
* tmc3 (106562704): transmembrane channel like 3 [K21988]
* tmc2a (106563366): transmembrane channel-like protein 2 [K21988]
* 106564597: transmembrane channel-like protein 5 [K21988]
* tmc4 (106577196): transmembrane channel-like protein 7 [K21988]
* 106580227: transmembrane channel-like protein 2 [K21988]
* tmc1 (106580264): transmembrane channel-like protein 1 [K21988]
* 106585352: transmembrane channel-like protein 2 [K21988]
* 106585709: transmembrane channel-like protein 2 [K21988]
* 106587877: transmembrane channel-like protein 3 [K21988]
* 106588887: transmembrane channel-like protein 5 [K21988]
* 106591170: transmembrane channel-like protein 5 [K21988]
* 106593098: transmembrane channel-like protein 6 [K21988]
* 106593453: transmembrane channel-like protein 3 [K21988]
* 106605757: transmembrane channel-like protein 4 [K21988]
* 106606399: transmembrane channel-like protein 6 [K21988]
* 106569223: catenin delta-2-like [K23491]
* 106599307: catenin delta-2-like [K23491]
* cib2 (106561865): calcium and integrin-binding family member 2-like [K23837]
* 106588009: calcium and integrin-binding family member 2-like [K23837]
* 106609698: calcium and integrin-binding family member 2-like [K23837]
* lhfpl4b (100286730): Lipoma HMGIC fusion partner-like 4 protein [K23893]
* 106561734: lipoma HMGIC fusion partner-like 3 protein [K23893]
* lhfpl2a (106563044): lipoma HMGIC fusion partner-like 2 protein [K23893]
* lhfpl4a (106565251): lipoma HMGIC fusion partner-like protein 4 [K23893]
* 106566978: lipoma HMGIC fusion partner-like 4 protein [K23893]
* lhfpl2 (106568131): lipoma HMGIC fusion partner-like 2 [K23893]
* 106572763: lipoma HMGIC fusion partner-like 4 protein [K23893]
* lhfpl5b (106572843): tetraspan membrane protein of hair cell stereocilia homolog [K23893]
* 106573024: lipoma HMGIC fusion partner-like 3 protein [K23893]
* 106576354: lipoma HMGIC fusion partner-like 3 protein [K23893]
* lhfpl5a (106582689): tetraspan membrane protein of hair cell stereocilia homolog [K23893]
* lhfpl6 (106602889): lipoma HMGIC fusion partner [K23893]
* 106609402: lipoma HMGIC fusion partner-like 3 protein [K23893]
* 106569331: transmembrane inner ear expressed protein-like [K23907]
* 106599657: uncharacterized LOC106599657 [K23907]
